Menaquinone biosynthesis in Pseudomonas tructae

Class: Quinol/quinone metabolism. Proteins placed by automatic annotation (unreviewed entries).

Sub-pathway: menaquinol from 1,4-dihydroxy-2-naphthoate
Step 2 of 2: demethylmenaquinone methyltransferase (EC 2.1.1.163); 2-methoxy-6-polyprenyl-1,4-benzoquinol methylase (EC 2.1.1.201). Genes: ubiE (EXN22_03425, A0A411MDB6)
  a 2-demethylmenaquinol + S-adenosyl-L-methionine = a menaquinol + S-adenosyl-L-homocysteine + H(+) [RHEA:42640]
  a 2-methoxy-6-(all-trans-polyprenyl)benzene-1,4-diol + S-adenosyl-L-methionine = a 5-methoxy-2-methyl-3-(all-trans-polyprenyl)benzene-1,4-diol + S-adenosyl-L-homocysteine + H(+) [RHEA:28286]
